Processing and activation of SUMO

Organism: Mus musculus
Source: Reactome R-MMU-3215018; GO: protein sumoylation (GO:0016925)

Inferred computationally, by protein orthology, from the curated human pathway; names of forms and residue numbers follow that pathway's proteins.

Parent pathway: SUMOylation
Contains the pathways:
- SUMO is conjugated to E1 (UBA2:SAE1)
- SUMO is proteolytically processed
- SUMO is transferred from E1 to E2 (UBE2I, UBC9)

References, PMID: 17768054, 19923268, 17099698, 14563852, 20674646, 12192048, 16253240, 11896061, 16738331, 20462400, 21102611, 17099700, 17591783, 16738315

Members (sub-pathways included) (10): Rwdd2b, Sae1, Senp1, Senp2, Senp5, Sumo1, Sumo2, Sumo3, Uba2, Ube2i